Organism: Anthoceros agrestis
Source: MapMan bin assignment (PLAZA 5.0)

Genes assigned to this bin (1):
- AagrBONN_evm.TU.Sc2ySwM_368.2110

MapMan bin: Protein homeostasis > ubiquitin-proteasome system > membrane-associated protein degradation > ER-associated protein degradation (ERAD) > HRD1 E3 ubiquitin ligase complex > associated plant-specific component EBS7
Identifier: 19.2.4.2.1.5
Parent bin: Protein homeostasis > ubiquitin-proteasome system > membrane-associated protein degradation > ER-associated protein degradation (ERAD) > HRD1 E3 ubiquitin ligase complex
